Menaquinone biosynthesis in Butyricimonas faecalis

Class: Quinol/quinone metabolism. Proteins placed by automatic annotation (unreviewed entries).

Sub-pathway: menaquinol from 1,4-dihydroxy-2-naphthoate
Step 1 of 2: 1,4-dihydroxy-2-naphthoate polyprenyltransferase (EC 2.5.1.74). Genes: menA (D8S85_05165, A0A3Q9IM45)
  an all-trans-polyprenyl diphosphate + 1,4-dihydroxy-2-naphthoate + H(+) = a 2-demethylmenaquinol + CO2 + diphosphate [RHEA:26478]
Step 2 of 2: demethylmenaquinone methyltransferase (EC 2.1.1.163). Genes: ubiE (D8S85_20435, A0A3Q9ISM6)
  a 2-demethylmenaquinol + S-adenosyl-L-methionine = a menaquinol + S-adenosyl-L-homocysteine + H(+) [RHEA:42640]

Not placed at a step:
Member: 2-succinyl-5-enolpyruvyl-6-hydroxy-3-cyclohexene-1-carboxylic-acid synthase (EC 2.2.1.9). Genes: menD (D8S85_12790, A0A3Q9INZ4)
  isochorismate + 2-oxoglutarate + H(+) = 5-enolpyruvoyl-6-hydroxy-2-succinyl-cyclohex-3-ene-1-carboxylate + CO2 [RHEA:25593]
Member: 1,4-dihydroxy-2-naphthoyl-CoA synthase (EC 4.1.3.36). Genes: menB (D8S85_12815, A0A3Q9IQ24)
  2-succinylbenzoyl-CoA + H(+) = 1,4-dihydroxy-2-naphthoyl-CoA + H2O [RHEA:26562]
